One subsystem of EMBL GEMs Ferrimonas senticii DSM 18821, a genome-scale metabolic model of Ferrimonas senticii DSM 18821: 12 reactions and 8 genes.
The model file names no subsystems; reactions are grouped by the subsystem or pathway that their identifiers have in BiGG, VMH, KEGG or MetaCyc, so a group may be only a fragment of its pathway.

1. Murein D,D-carboxypeptidase (murein5p3p) (periplasm), EC 3.4.16.4
   H2O + Two linked disacharide pentapeptide and tripeptide murein units (uncrosslinked, middle of chain) -> D-Alanine + Two linked disacharide tetrapeptide and tripeptide murein units (uncrosslinked, middle of chain)  (periplasm)
   Genes: WP_028117014.1 or WP_051201832.1

2. Murein polymerizing transglycosylase
   2 Undecaprenyl-diphospho-N-acetylmuramoyl-(N-acetylglucosamine)-L-ala-D-glu-meso-2,6-diaminopimeloyl-D-ala-D-ala [cytosol] -> 2 H+ [cytosol] + 2 Undecaprenyl diphosphate [cytosol] + Two linked disacharide pentapeptide murein units (uncrosslinked, middle of chain) [periplasm]
   Genes: WP_035387096.1 or WP_084631113.1 or WP_084631512.1 or (WP_028117995.1 and WP_035387096.1) or (WP_028117995.1 and WP_084631113.1) or (WP_028117995.1 and WP_084631512.1)

3. Murein crosslinking transpeptidase 1A:(A2pm->D-ala) (periplasm)
   Two linked disacharide pentapeptide murein units (uncrosslinked, middle of chain) -> D-Alanine + Two disacharide linked murein units, pentapeptide crosslinked tetrapeptide (A2pm->D-ala) (middle of chain)  (periplasm)
   Genes: WP_028116208.1 or WP_035387096.1 or WP_035387290.1 or WP_084631512.1

4. Murein D,D-carboxypeptidase (murein5px4p) (periplasm), EC 3.4.16.4
   H2O + Two disacharide linked murein units, pentapeptide crosslinked tetrapeptide (A2pm->D-ala) (middle of chain) -> D-Alanine + Two disacharide linked murein units, tetrapeptide corsslinked tetrapeptide (A2pm->D-ala) (middle of chain)  (periplasm)
   Genes: WP_028117014.1 or WP_051201832.1

5. Murein L,D-carboxypeptidase (murein5px4p) (periplasm), EC 3.4.17.13
   H2O + Two disacharide linked murein units, pentapeptide crosslinked tetrapeptide (A2pm->D-ala) (middle of chain) -> D-Alanyl-D-alanine + Two disacharide linked murein units, tripeptide crosslinked tetrapeptide (A2pm->D-ala) (middle of chain)  (periplasm)

6. Murein crosslinking transpeptidase 1B:(A2pm->A2pm) (periplasm)
   Two linked disacharide pentapeptide murein units (uncrosslinked, middle of chain) -> D-Alanyl-D-alanine + Two disacharide linked murein units, pentapeptide corsslinked tripeptide (A2pm->A2pm) (middle of chain)  (periplasm)
   Genes: WP_035387096.1 or WP_084631512.1

7. Murein L,D-carboxypeptidase (murein5px3p) (periplasm), EC 3.4.17.13
   H2O + Two disacharide linked murein units, pentapeptide corsslinked tripeptide (A2pm->A2pm) (middle of chain) -> D-Alanyl-D-alanine + Two disacharide linked murein units, tripeptide crosslinked tripeptide (A2pm->A2pm) (middle of chain)  (periplasm)

8. Murein D,D-carboxypeptidase (murein5p5p) (periplasm), EC 3.4.16.4
   H2O + Two linked disacharide pentapeptide murein units (uncrosslinked, middle of chain) -> D-Alanine + Two linked disacharide pentapeptide and tetrapeptide murein units (uncrosslinked, middle of chain)  (periplasm)
   Genes: WP_028117014.1 or WP_051201832.1

9. Murein D,D-carboxypeptidase (murein5p4p) (periplasm), EC 3.4.16.4
   H2O + Two linked disacharide pentapeptide and tetrapeptide murein units (uncrosslinked, middle of chain) -> D-Alanine + Two linked disacharide tetrapeptide murein units (uncrosslinked, middle of chain)  (periplasm)
   Genes: WP_028117014.1 or WP_051201832.1

10. Murein polymerizing transglycosylase 2 (three linked units)
   Undecaprenyl-diphospho-N-acetylmuramoyl-(N-acetylglucosamine)-L-ala-D-glu-meso-2,6-diaminopimeloyl-D-ala-D-ala [cytosol] + Two linked disacharide pentapeptide murein units (uncrosslinked, middle of chain) [periplasm] -> H+ [cytosol] + Undecaprenyl diphosphate [cytosol] + Three linked disacharide pentapeptide murein units (uncrosslinked, middle of chain) [periplasm]
   Genes: WP_035387096.1 or WP_084631113.1 or WP_084631512.1 or (WP_028117995.1 and WP_035387096.1) or (WP_028117995.1 and WP_084631113.1) or (WP_028117995.1 and WP_084631512.1)

11. Murein crosslinking transpeptidase 1A:(A2pm->D-ala) (periplasm)
   Three linked disacharide pentapeptide murein units (uncrosslinked, middle of chain) -> 2 D-Alanine + Three disacharide linked murein units (pentapeptide crosslinked tetrapeptide (A2pm->D-ala) tetrapeptide corsslinked tetrapeptide (A2pm->D-ala)) (middle of chain)  (periplasm)
   Genes: WP_028116208.1 or WP_035387096.1 or WP_035387290.1 or WP_084631512.1

12. Murein D,D-carboxypeptidase (murein5px4px4p) (periplasm), EC 3.4.16.4
   H2O + Three disacharide linked murein units (pentapeptide crosslinked tetrapeptide (A2pm->D-ala) tetrapeptide corsslinked tetrapeptide (A2pm->D-ala)) (middle of chain) -> D-Alanine + Three disacharide linked murein units (tetrapeptide crosslinked tetrapeptide (A2pm->D-ala) & tetrapeptide corsslinked tetrapeptide (A2pm->D-ala)) (middle of chain)  (periplasm)
   Genes: WP_028117014.1 or WP_051201832.1

Genes: WP_028116208.1, WP_035387096.1, WP_035387290.1, WP_084631512.1, WP_028117014.1, WP_051201832.1, WP_084631113.1, WP_028117995.1

Subsystem: Murein Biosynthesis